Organism: Marchantia polymorpha
Source: MapMan bin assignment (MapMan store resource 538)

Genes assigned to this bin (1):
- mapoly0108s0060

MapMan bin: Secondary metabolism > terpenoids > carotenoid biosynthesis > carotenes > phytoene desaturase (PDS)
Identifier: 9.1.6.1.2
Parent bin: Secondary metabolism > terpenoids > carotenoid biosynthesis > carotenes
